Transport in Treponema caldarium DSM 7334
Subsystem of EMBL GEMs Treponema caldarium DSM 7334, a genome-scale metabolic model of Treponema caldarium DSM 7334. It holds 69 reactions and 73 genes.
The model file names no subsystems; reactions are grouped by the subsystem or pathway that their identifiers have in BiGG, VMH, KEGG or MetaCyc, so a group may be only a fragment of its pathway.

1. 2 Phosphoglycolate transport inout via proton symport (2PGLYCt6)
   H+ [extracellular space] + 2-Phosphoglycolate [extracellular space] <=> 2-Phosphoglycolate [cytosol] + H+ [cytosol]

2. 4-hydroxy-L-threonine transport (4HTHRtex)
   4-Hydroxy-L-threonine [extracellular space] <=> 4-Hydroxy-L-threonine [periplasm]

3. 5 Methylthio D ribose transport inout via proton symport (5MTRt2)
   5-Methylthio-D-ribose [extracellular space] + H+ [extracellular space] <=> 5-Methylthio-D-ribose [cytosol] + H+ [cytosol]

4. 6 Phospho D gluconate transport inout via proton symport (6PGCt6)
   H+ [extracellular space] + 6-Phospho-D-gluconate [extracellular space] <=> 6-Phospho-D-gluconate [cytosol] + H+ [cytosol]

5. 4 aminobenzoate extracellular to cytosol (ABZtex)
   4-Aminobenzoate [extracellular space] <=> 4-Aminobenzoate [cytosol]

6. Acetoin efflux  via ABC system (ACTNabc1)
   ATP [cytosol] + H2O [cytosol] + R Acetoin [cytosol] => ADP [cytosol] + H+ [cytosol] + Phosphate [cytosol] + R Acetoin [extracellular space]

7. L-alanine transport via ABC system (ALAabc)
   ATP [cytosol] + H2O [cytosol] + L-Alanine [extracellular space] => ADP [cytosol] + L-Alanine [cytosol] + H+ [cytosol] + Phosphate [cytosol]
   Genes: WP_013968300.1 and WP_013968301.1 and WP_013968302.1 and WP_013968303.1 and WP_013968304.1

8. L-arabinose transport via ABC system (ARBabc), EC 3.6.3.17
   ATP [cytosol] + H2O [cytosol] + L-Arabinose [extracellular space] => ADP [cytosol] + L-Arabinose [cytosol] + H+ [cytosol] + Phosphate [cytosol]
   Genes: WP_013968179.1 and WP_013968180.1 and WP_013968181.1

9. L-arabinose transport via proton symport (ARBt2r)
   L-Arabinose [extracellular space] + H+ [extracellular space] <=> L-Arabinose [cytosol] + H+ [cytosol]
   Genes: WP_013969486.1

10. L aspartate reversible transport via proton symport (ASPt2r)
   L-Aspartate [extracellular space] + H+ [extracellular space] <=> L-Aspartate [cytosol] + H+ [cytosol]
   Genes: WP_013968052.1

11. Beta Alanine transport in via proton symport (BALAt2r)
   Beta-Alanine [extracellular space] + H+ [extracellular space] => Beta-Alanine [cytosol] + H+ [cytosol]

12. Calcium transport inout via proton antiporter (CAt4)
   Calcium [cytosol] + H+ [extracellular space] <=> H+ [cytosol] + Calcium [extracellular space]

13. Cadmium transport out via ABC system (CD2abc1), EC 3.6.3.46
   ATP [cytosol] + Cadmium [cytosol] + H2O [cytosol] => ADP [cytosol] + H+ [cytosol] + Phosphate [cytosol] + Cadmium [extracellular space]
   Genes: WP_013969656.1

14. COAt
   CoA [extracellular space] <=> CoA [cytosol]

15. Cobalt (Co+2) transport via diffusion (extracellular to cytoplasm) (COBALTt5)
   Co2+ [cytosol] <=> Co2+ [extracellular space]
   Genes: WP_013970083.1

16. Cytosine transport in via proton symport (CSNt2)
   Cytosine [extracellular space] + H+ [extracellular space] => Cytosine [cytosol] + H+ [cytosol]

17. Copper export via ATPase (Cut1), EC 3.6.3.4
   ATP [cytosol] + Cu2+ [cytosol] + H2O [cytosol] => ADP [cytosol] + H+ [cytosol] + Phosphate [cytosol] + Cu2+ [extracellular space]
   Genes: WP_013969901.1

18. Dodecanoate transport via proton symport (DDCAt2pp)
   Dodecanoate (n-C12:0) [periplasm] + H+ [periplasm] => Dodecanoate (n-C12:0) [cytosol] + H+ [cytosol]

19. Dipeptide transport via ABC system  cgly (DIPEPabc15)
   ATP [cytosol] + H2O [cytosol] + Cys-Gly [extracellular space] => ADP [cytosol] + Cys-Gly [cytosol] + H+ [cytosol] + Phosphate [cytosol]
   Genes: WP_013969447.1 and WP_013969518.1 and WP_013969917.1 and WP_013969918.1

20. Iron (II) transport via ABC system (FE2abc)
   ATP [cytosol] + H2O [cytosol] + Fe2+ [extracellular space] => ADP [cytosol] + Fe2+ [cytosol] + H+ [cytosol] + Phosphate [cytosol]
   Genes: WP_013967835.1

21. D-fructose transport via PEP:Pyr PTS (FRUpts)
   Phosphoenolpyruvate [cytosol] + D-Fructose [extracellular space] => D-Fructose 1-phosphate [cytosol] + Pyruvate [cytosol]
   Genes: WP_013968329.1 or WP_013969252.1 or (WP_013969645.1 and WP_013969957.1 and WP_041396760.1)

22. D-galactose transport via ABC system (GALabc), EC 3.6.3.17
   ATP [cytosol] + H2O [cytosol] + D-Galactose [extracellular space] => ADP [cytosol] + D-Galactose [cytosol] + H+ [cytosol] + Phosphate [cytosol]
   Genes: WP_083819887.1

23. D-gluconate transport via proton symport, reversible (GLCNt2r)
   D-Gluconate [extracellular space] + H+ [extracellular space] <=> D-Gluconate [cytosol] + H+ [cytosol]
   Genes: WP_013969871.1

24. L-glutamine transport via ABC system (GLNabc), EC 3.6.3.21
   ATP [cytosol] + H2O [cytosol] + L-Glutamine [extracellular space] => ADP [cytosol] + L-Glutamine [cytosol] + H+ [cytosol] + Phosphate [cytosol]
   Genes: WP_013969324.1 and WP_013969980.1 and WP_013970125.1

25. L-glutamate transport via ABC system (GLUabc), EC 3.6.3.21
   ATP [cytosol] + H2O [cytosol] + L-Glutamate [extracellular space] => ADP [cytosol] + L-Glutamate [cytosol] + H+ [cytosol] + Phosphate [cytosol]
   Genes: WP_013969889.1 and WP_041396745.1

26. L glutamate transport via proton symport  reversible (GLUt2r)
   L-Glutamate [extracellular space] + H+ [extracellular space] <=> L-Glutamate [cytosol] + H+ [cytosol]
   Genes: WP_013968052.1

27. Glucan transport via ATP transporter (GLUCAN2abc)
   ATP [cytosol] + H2O [cytosol] + Beta-1,3/1,4-glucan (Barley, n=6, Glc beta1->3,4 Glc) [extracellular space] => ADP [cytosol] + H+ [cytosol] + Phosphate [cytosol] + Beta-1,3/1,4-glucan (Barley, n=6, Glc beta1->3,4 Glc) [cytosol]

28. Glucan transport via ATP transporter (GLUCANabc)
   ATP [cytosol] + H2O [cytosol] + Beta-1,3/1,4-glucan (Barley, n=4, Glc beta1->3,4 Glc) [extracellular space] => ADP [cytosol] + H+ [cytosol] + Phosphate [cytosol] + Beta-1,3/1,4-glucan (Barley, n=4, Glc beta1->3,4 Glc) [cytosol]

29. Glycine betaine transport via proton symport, reversible (GLYBt2r)
   Glycine betaine [extracellular space] + H+ [extracellular space] <=> Glycine betaine [cytosol] + H+ [cytosol]

30. Hexadecanoate transport via proton symport (HDCAt2pp)
   H+ [periplasm] + Hexadecanoate (n-C16:0) [periplasm] => H+ [cytosol] + Hexadecanoate (n-C16:0) [cytosol]

31. L-isoleucine transport via ABC system (ILEabc)
   ATP [cytosol] + H2O [cytosol] + L-Isoleucine [extracellular space] => ADP [cytosol] + H+ [cytosol] + L-Isoleucine [cytosol] + Phosphate [cytosol]
   Genes: WP_013968300.1 and WP_013968301.1 and WP_013968302.1 and WP_013968303.1 and WP_013968304.1

32. L isoleucine reversible transport via proton symport (ILEt2r)
   H+ [extracellular space] + L-Isoleucine [extracellular space] <=> H+ [cytosol] + L-Isoleucine [cytosol]
   Genes: WP_013968120.1 and WP_013968121.1

33. Inositol transport in via proton symport (INSTt2)
   H+ [extracellular space] + Myo-Inositol [extracellular space] <=> H+ [cytosol] + Myo-Inositol [cytosol]

34. Lactose transport via PEP:Pyr PTS (LACpts)
   Phosphoenolpyruvate [cytosol] + Lactose [extracellular space] => Pyruvate [cytosol] + Lactose-6-phosphate [cytosol]

35. Lactose transport via ABC system (import) (LCTSabc)
   ATP [cytosol] + H2O [cytosol] + Lactose [extracellular space] => ADP [cytosol] + H+ [cytosol] + Lactose [cytosol] + Phosphate [cytosol]
   Genes: (WP_013967544.1 and WP_013969331.1 and WP_013969332.1) or (WP_013969621.1 and WP_013969622.1 and WP_013969623.1)

36. L-leucine transport via ABC system (LEUabc)
   ATP [cytosol] + H2O [cytosol] + L-Leucine [extracellular space] => ADP [cytosol] + H+ [cytosol] + L-Leucine [cytosol] + Phosphate [cytosol]
   Genes: WP_013968300.1 and WP_013968301.1 and WP_013968302.1 and WP_013968303.1 and WP_013968304.1

37. L leucine reversible transport via proton symport (LEUt2r)
   H+ [extracellular space] + L-Leucine [extracellular space] <=> H+ [cytosol] + L-Leucine [cytosol]
   Genes: WP_013968120.1 and WP_013968121.1

38. Laminoribiose transport via ABC-transporter (LMN2abc)
   ATP [cytosol] + H2O [cytosol] + Laminaribiose [extracellular space] => ADP [cytosol] + H+ [cytosol] + Phosphate [cytosol] + Laminaribiose [cytosol]

39. Maltose transport via ABC system (MALTabc), EC 3.6.3.19
   ATP [cytosol] + H2O [cytosol] + Maltose [extracellular space] => ADP [cytosol] + H+ [cytosol] + Maltose [cytosol] + Phosphate [cytosol]
   Genes: WP_013967628.1 and WP_013969841.1 and WP_013970218.1

40. Mannotetraose transport via ABC transporter (MANTTRabc)
   ATP [cytosol] + H2O [cytosol] + Mannotetraose [extracellular space] => ADP [cytosol] + H+ [cytosol] + Phosphate [cytosol] + Mannotetraose [cytosol]

41. Magnesium transport in/out via permease (no H+) (MGt5)
   Magnesium [extracellular space] => Magnesium [cytosol]
   Genes: WP_013969859.1 or WP_013970083.1

42. Mannitol transport via PEP:Pyr PTS (MNLpts)
   Phosphoenolpyruvate [cytosol] + D-Mannitol [extracellular space] => D-Mannitol 1-phosphate [cytosol] + Pyruvate [cytosol]
   Genes: WP_013969645.1 and WP_013969648.1 and WP_013969957.1

43. Manganese transport in via proton symport (MNt2)
   H+ [extracellular space] + Mn2+ [extracellular space] => H+ [cytosol] + Mn2+ [cytosol]
   Genes: WP_013969578.1

44. Molybdate transport via ABC system (MOBDabc), EC 3.6.3.29
   ATP [cytosol] + H2O [cytosol] + Molybdate [extracellular space] => ADP [cytosol] + H+ [cytosol] + Molybdate [cytosol] + Phosphate [cytosol]
   Genes: WP_083819845.1

45. Nickel transport via ABC system (NIabc), EC 3.6.3.24
   ATP [cytosol] + H2O [cytosol] + Nickel [extracellular space] => ADP [cytosol] + H+ [cytosol] + Nickel [cytosol] + Phosphate [cytosol]

46. O-antigen unit (O5) translocase (OAO5t3pp)
   H+ [periplasm] + Undecaprenyl diphosphate galactose-rhamnose-mannose-abequose-acetyl [cytosol] => H+ [cytosol] + Undecaprenyl diphosphate galactose-rhamnose-mannose-abequose-acetyl [periplasm]

47. O-antigen unit (O5) translocase (OAO5t3ex)
   Undecaprenyl diphosphate galactose-rhamnose-mannose-abequose-acetyl [periplasm] => Undecaprenyl diphosphate galactose-rhamnose-mannose-abequose-acetyl [extracellular space]

48. PACt2r
   H+ [extracellular space] + Phenylacetic acid [extracellular space] <=> H+ [cytosol] + Phenylacetic acid [cytosol]

49. Phosphate transport via ABC system (PIabc), EC 3.6.3.27
   ATP [cytosol] + H2O [cytosol] + Phosphate [extracellular space] => ADP [cytosol] + H+ [cytosol] + 2 Phosphate [cytosol]
   Genes: WP_013969164.1

50. Phosphate transport in/out via three Na+ symporter (PIt7)
   3 Sodium [extracellular space] + Phosphate [extracellular space] => 3 Sodium [cytosol] + Phosphate [cytosol]
   Genes: WP_013968016.1

51. Putrescine transport via ABC system (PTRCabc), EC 3.6.3.31
   ATP [cytosol] + H2O [cytosol] + Putrescine [extracellular space] => ADP [cytosol] + H+ [cytosol] + Phosphate [cytosol] + Putrescine [cytosol]
   Genes: WP_013969551.1 and WP_013969552.1 and WP_013969553.1 and WP_013969554.1

52. Raffinose transport in via proton symport (RAFFINt2)
   H+ [extracellular space] + Raffinose [extracellular space] => H+ [cytosol] + Raffinose [cytosol]

53. Nicotinamide riboside transport into periplasm (RNAMtex)
   N Ribosylnicotinamide C11H15N2O5 [extracellular space] => N Ribosylnicotinamide C11H15N2O5 [periplasm]

54. Nicotinamide riboside transport (RNAMtpp)
   N Ribosylnicotinamide C11H15N2O5 [periplasm] => N Ribosylnicotinamide C11H15N2O5 [cytosol]

55. Ferredoxin:NAD oxidoreductase ( 2 protons traslocation) (RNF)
   3 H+ [cytosol] + NAD+ [cytosol] + Ferredoxin (reduced form 4:2) [cytosol] => NADH [cytosol] + 2 H+ [extracellular space] + Ferredoxin (oxidized form 4:2) [cytosol]
   Genes: WP_013968112.1 and WP_013968113.1 and WP_013968115.1 and WP_013968116.1 and WP_013968117.1 and WP_083819850.1

56. Sulfate transport in via proton symport (SO4t2)
   H+ [extracellular space] + Sulfate [extracellular space] => H+ [cytosol] + Sulfate [cytosol]
   Genes: WP_013969664.1

57. Spermidine transport via ABC system (SPMDabc), EC 3.6.3.31
   ATP [cytosol] + H2O [cytosol] + Spermidine [extracellular space] => ADP [cytosol] + H+ [cytosol] + Phosphate [cytosol] + Spermidine [cytosol]
   Genes: WP_013969551.1 and WP_013969552.1 and WP_013969553.1 and WP_013969554.1

58. Sulfur diffusion (St)
   Sulfur [extracellular space] <=> Sulfur [cytosol]
   Genes: none (spontaneous)

59. Thymine transport inout via proton symport (THMt6)
   H+ [extracellular space] + Thymine [extracellular space] <=> H+ [cytosol] + Thymine [cytosol]

60. L threonine reversible transport via proton symport (THRt2r)
   H+ [extracellular space] + L-Threonine [extracellular space] <=> H+ [cytosol] + L-Threonine [cytosol]
   Genes: WP_013968668.1

61. Tetradecanoate transport via proton symport (TTDCAt2pp)
   H+ [periplasm] + Tetradecanoate (n-C14:0) [periplasm] => H+ [cytosol] + Tetradecanoate (n-C14:0) [cytosol]

62. L-valine transport via ABC system (VALabc)
   ATP [cytosol] + H2O [cytosol] + L-Valine [extracellular space] => ADP [cytosol] + H+ [cytosol] + Phosphate [cytosol] + L-Valine [cytosol]
   Genes: WP_013968300.1 and WP_013968301.1 and WP_013968302.1 and WP_013968303.1 and WP_013968304.1

63. L valine reversible transport via proton symport (VALt2r)
   H+ [extracellular space] + L-Valine [extracellular space] <=> H+ [cytosol] + L-Valine [cytosol]
   Genes: WP_013968120.1 and WP_013968121.1

64. Xylotriose ABC transport (XYL3abc)
   ATP [cytosol] + H2O [cytosol] + Xylotriose [extracellular space] => ADP [cytosol] + H+ [cytosol] + Phosphate [cytosol] + Xylotriose [cytosol]

65. D-xylose transport via ABC system (XYLabc)
   ATP [cytosol] + H2O [cytosol] + D-Xylose [extracellular space] => ADP [cytosol] + H+ [cytosol] + Phosphate [cytosol] + D-Xylose [cytosol]
   Genes: (WP_013967519.1 and WP_013970186.1 and WP_013970187.1) or (WP_013968224.1 and WP_013969559.1 and WP_013969560.1)

66. Oligo-xylan ABC transport (XYLANabc)
   ATP [cytosol] + H2O [cytosol] + Xylan (4 backbone units, 1 glcur side chain) [extracellular space] => ADP [cytosol] + H+ [cytosol] + Phosphate [cytosol] + Xylan (4 backbone units, 1 glcur side chain) [cytosol]

67. Xylobiose ABC transport (XYLBabc)
   ATP [cytosol] + H2O [cytosol] + Xylobiose [extracellular space] => ADP [cytosol] + H+ [cytosol] + Phosphate [cytosol] + Xylobiose [cytosol]

68. D-ribose transport via ABC system (RIBabc), EC 3.6.3.17
   ATP [cytosol] + H2O [cytosol] + D-Ribose [extracellular space] => ADP [cytosol] + H+ [cytosol] + Phosphate [cytosol] + D-Ribose [cytosol]
   Genes: (WP_013968280.1 and WP_013968281.1 and WP_013968282.1 and WP_013968283.1) or (WP_013969616.1 and WP_013969617.1 and WP_013969618.1 and WP_013969619.1)

69. D ribose transport out via ABC system (RIBabc1)
   ATP [cytosol] + H2O [cytosol] + D-Ribose [cytosol] => ADP [cytosol] + H+ [cytosol] + Phosphate [cytosol] + D-Ribose [extracellular space]
   Genes: WP_013968280.1 and WP_013968281.1 and WP_013968282.1 and WP_013968283.1

Genes: WP_013968300.1, WP_013968301.1, WP_013968302.1, WP_013968303.1, WP_013968304.1, WP_013968179.1, WP_013968180.1, WP_013968181.1, WP_013969486.1, WP_013968052.1, WP_013969656.1, WP_013970083.1, WP_013969901.1, WP_013969447.1, WP_013969518.1, WP_013969917.1, WP_013969918.1, WP_013967835.1, WP_013968329.1, WP_013969252.1, WP_013969645.1, WP_013969957.1, WP_041396760.1, WP_083819887.1, WP_013969871.1, WP_013969324.1, WP_013969980.1, WP_013970125.1, WP_013969889.1, WP_041396745.1, WP_013968120.1, WP_013968121.1, WP_013967544.1, WP_013969331.1, WP_013969332.1, WP_013969621.1, WP_013969622.1, WP_013969623.1, WP_013967628.1, WP_013969841.1, WP_013970218.1, WP_013969859.1, WP_013969648.1, WP_013969578.1, WP_083819845.1, WP_013969164.1, WP_013968016.1, WP_013969551.1, WP_013969552.1, WP_013969553.1, WP_013969554.1, WP_013968280.1, WP_013968281.1, WP_013968282.1, WP_013968283.1, WP_013969616.1, WP_013969617.1, WP_013969618.1, WP_013969619.1, WP_013968112.1, WP_013968113.1, WP_013968115.1, WP_013968116.1, WP_013968117.1, WP_083819850.1, WP_013969664.1, WP_013968668.1, WP_013967519.1, WP_013970186.1, WP_013970187.1, WP_013968224.1, WP_013969559.1, WP_013969560.1